Aromatic Compound degradation in Rufibacter roseus CCM 8621
Subsystem of EMBL GEMs Rufibacter roseus CCM 8621, a genome-scale metabolic model of Rufibacter roseus CCM 8621. It holds 3 reactions and 3 genes.
The model file names no subsystems; reactions are grouped by the subsystem or pathway that their identifiers have in BiGG, VMH, KEGG or MetaCyc, so a group may be only a fragment of its pathway.

1. Benzoylsuccinyl-CoA thiolase (BSCT)
   CoA + 4 H+ + O-Succinylbenzoyl-CoA <=> Succinyl-CoA + Benzoyl-CoA  (cytosol)

2. Succinyl:4-hydroxybenzoate CoA transferase (SUCBZT2)
   4-Hydroxybenzoate + Succinyl-CoA <=> Succinate + 4 hydroxybenoyl CoA  (cytosol)

3. 4-hydroxybenzoylCoA reducatse (4HBZR)
   6 H+ + 4 hydroxybenoyl CoA + Ferredoxin (reduced form 4:2) => H2O + Benzoyl-CoA + Ferredoxin (oxidized form 4:2)  (cytosol)
   Genes: WP_066618155.1 and WP_066625167.1 and WP_066625169.1

Genes: WP_066618155.1, WP_066625167.1, WP_066625169.1